Organism: Spirodela polyrhiza
Source: MapMan bin assignment (PLAZA 5.0)

Genes assigned to this bin (1):
- Spipo3G0002000

MapMan bin: Nucleotide metabolism > purines > extracellular ATP > adenine uptake transporter (AZG)
Identifier: 6.1.6.5
Parent bin: Nucleotide metabolism > purines > extracellular ATP
